One subsystem of EMBL GEMs Pseudonocardia dioxanivorans CB1190, a genome-scale metabolic model of Pseudonocardia dioxanivorans CB1190: 4 reactions.
The model file names no subsystems; reactions are grouped by the subsystem or pathway that their identifiers have in BiGG, VMH, KEGG or MetaCyc, so a group may be only a fragment of its pathway.

reaction | equation | compartment | EC | gene rule | PMID
Galactosyltransferase LPS O antigen biosynthesis | Undecaprenyl phosphate + UDPgalactose => UMP + Undecaprenyl-diphosphate-galactose | cytosol | - | - | -
Rhamnosyl transferase LPS O antigen biosynthesis | DTDP-L-rhamnose + Undecaprenyl-diphosphate-galactose => DTDP + H+ + Undecaprenyl-diphosphate-galactose-rhamnose | cytosol | - | - | -
Mannosyl transferase LPS O antigen biosynthesis | GDP-D-mannose + Undecaprenyl-diphosphate-galactose-rhamnose => GDP + H+ + Undecaprenyl-diphosphate-galactose-rhamnose-mannose | cytosol | - | - | -
Abequosyl transferase LPS O antigen biosynthesis | Undecaprenyl-diphosphate-galactose-rhamnose-mannose + CDP-abequose => CDP + H+ + Undecaprenyl diphosphate galactose-rhamnose-mannose-abequose | cytosol | - | - | -

Subsystem: Lipopolysaccharide Biosynthesis / Recycling